A KEGG organism pathway
Organism: Halomonas alkalicola (Prokaryotes > Bacteria > other Gammaproteobacteria > Halomonas)
Derived from the reference map by orthology, which does not show that the pathway is active here.
Only part of this genome's gene assignments is listed here.

## Interactions and regulation (reference wiring, genes placed by orthology)
- pfkB is linked to beta-D-Fructose 1,6-bisphosphate (relation type not given).

## Genes
- pfkB (B6N23_13980): 1-phosphofructokinase [K00882; EC 2.7.1.56]
- ptsP (B6N23_14375): phosphotransferase system, enzyme I, PtsP [K08484; EC 2.7.3.9]

Name of this pathway: Phosphotransferase system (PTS) - Halomonas alkalicola
KEGG pathway halw02060
Class: Environmental Information Processing > Membrane transport

The phosphoenolpyruvate (PEP)-dependent phosphotransferase system (PTS) is a major mechanism used by bacteria for uptake of carbohydrates, particularly hexoses, hexitols, and disaccharides, where the source of energy is from PEP. The PTS consists of two general components, enzyme I (EI) and histidine phosphocarrier protein (HPr), and of membrane-bound sugar specific permeases (enzymes II). Each enzyme II (EII) complex consists of one or two hydrophobic integral membrane domains (domains C and D) and two hydrophilic domains (domains A and B). EII complexes may exist as distinct proteins or as a single multidomain protein. The PTS catalyzes the uptake of carbohydrates and their conversion into their respective phosphoesters during transport. There are four successive phosphoryl transfers in the PTS. Initial autophosphorylation of EI, using PEP as a substrate, is followed by transfer of the phosphoryl group from EI to HPr. EIIA catalyzes the self-phosphoryl transfer from HPr after which the phosphoryl group is transferred to histidine or cysteine residues of EIIB. The sugar is transported through the membrane-bound EIIC and is phosphorylated by the appropriate sugar-specific EIIB.
